# Pantothenate and CoA biosynthesis - Macrococcus epidermidis
KEGG pathway mepi00770
Organism: Macrococcus epidermidis (Prokaryotes > Bacteria > Bacilli > Macrococcus)
Genes are placed on KEGG's reference pathway by orthology. The organism may not use every step.
Only part of this genome's gene assignments is listed here.
Class: Metabolism > Metabolism of cofactors and vitamins

## Pantothenate biosynthesis, valine/L-aspartate => pantothenate (module M00119, complete in this genome)
Step 1: L-Valine <=> 3-Methyl-2-oxobutanoic acid. L-Valine + 2-Oxoglutarate <=> 3-Methyl-2-oxobutanoic acid + L-Glutamate (R01214, EC 2.6.1.42). Catalysed by branched-chain amino acid aminotransferase: KFV12_12515.
Step 2: 3-Methyl-2-oxobutanoic acid => 2-Dehydropantoate. 5,10-Methylenetetrahydrofolate + 3-Methyl-2-oxobutanoic acid + H2O <=> Tetrahydrofolate + 2-Dehydropantoate (R01226, EC 2.1.2.11). Catalysed by 3-methyl-2-oxobutanoate hydroxymethyltransferase: panB (KFV12_06430).
Step 3: 2-Dehydropantoate <=> (R)-Pantoate. (R)-Pantoate + NADP+ <=> 2-Dehydropantoate + NADPH + H+ (R02472, EC 1.1.1.169). Catalysed by 2-dehydropantoate 2-reductase: KFV12_06425, KFV12_10185.
Step 4: New starting compound: L-Aspartate => beta-Alanine. L-Aspartate <=> beta-Alanine + CO2 (R00489, EC 4.1.1.11). Catalysed by aspartate 1-decarboxylase: panD (KFV12_06440).
Step 5: (R)-Pantoate + beta-Alanine => Pantothenate. ATP + (R)-Pantoate + beta-Alanine <=> AMP + Diphosphate + Pantothenate (R02473, EC 6.3.2.1). Catalysed by pantoate--beta-alanine ligase: panC (KFV12_06435).

## Coenzyme A biosynthesis, pantothenate => CoA (module M00120, complete in this genome)
Step 1: Pantothenate => D-4'-Phosphopantothenate. ATP + Pantothenate <=> ADP + D-4'-Phosphopantothenate (R03018, EC 2.7.1.33). Catalysed by type II pantothenate kinase: coaW (KFV12_11850).
Step 2: D-4'-Phosphopantothenate => (R)-4'-Phosphopantothenoyl-L-cysteine. CTP + D-4'-Phosphopantothenate + L-Cysteine <=> CMP + Diphosphate + (R)-4'-Phosphopantothenoyl-L-cysteine (R04231, EC 6.3.2.5). Catalysed by phosphopantothenoylcysteine decarboxylase / phosphopantothenate---cysteine ligase: coaBC (KFV12_05715).
Step 3: (R)-4'-Phosphopantothenoyl-L-cysteine => Pantetheine 4'-phosphate. (R)-4'-Phosphopantothenoyl-L-cysteine <=> Pantetheine 4'-phosphate + CO2 (R03269, EC 4.1.1.36). Catalysed by phosphopantothenoylcysteine decarboxylase / phosphopantothenate---cysteine ligase: coaBC.
Step 4: Pantetheine 4'-phosphate <=> Dephospho-CoA. ATP + Pantetheine 4'-phosphate <=> Diphosphate + Dephospho-CoA (R03035, EC 2.7.7.3). Catalysed by pantetheine-phosphate adenylyltransferase: coaD (KFV12_05275).
Step 5: Dephospho-CoA => CoA. ATP + Dephospho-CoA <=> ADP + CoA (R00130, EC 2.7.1.24). Catalysed by dephospho-CoA kinase: KFV12_09220.

## Further reactions
  3-Aminopropanal => beta-Alanine. 3-Aminopropanal + NAD+ + H2O <=> beta-Alanine + NADH + H+ (R00904, EC 1.2.1.3). Catalysed by aldehyde dehydrogenase (NAD+): KFV12_03205.
  CoA + Apo-[acyl-carrier protein] => Acyl-carrier protein + Adenosine 3',5'-bisphosphate. CoA + Apo-[acyl-carrier protein] <=> Adenosine 3',5'-bisphosphate + Acyl-carrier protein (R01625, EC 2.7.8.7). Catalysed by holo-[acyl-carrier protein] synthase: acpS (KFV12_11580).
  Pyruvate => (S)-2-Acetolactate. (S)-2-Acetolactate + CO2 <=> 2 Pyruvate (R00226, EC 2.2.1.6). Catalysed by acetolactate synthase I/II/III large subunit: alsS (KFV12_00055).
  Pantetheine => Pantetheine 4'-phosphate. ATP + Pantetheine <=> ADP + Pantetheine 4'-phosphate (R02971, EC 2.7.1.33). Catalysed by type II pantothenate kinase: coaW.
  N-((R)-Pantothenoyl)-L-cysteine => (R)-4'-Phosphopantothenoyl-L-cysteine. ATP + N-((R)-Pantothenoyl)-L-cysteine <=> ADP + (R)-4'-Phosphopantothenoyl-L-cysteine (R04391, EC 2.7.1.33). Catalysed by type II pantothenate kinase: coaW.

## Modules complete in this genome
  Pantothenate biosynthesis, valine/L-aspartate => pantothenate (M00119)
  Coenzyme A biosynthesis, pantothenate => CoA (M00120)
